KBase model GCF_000316685.1: Valine, leucine and isoleucine biosynthesis
Organism: Synechococcus sp. PCC 6312
9 reactions and 7 genes.
The model file names no subsystems; reactions are grouped by the subsystem or pathway that their identifiers have in BiGG, VMH, KEGG or MetaCyc, so a group may be only a fragment of its pathway.

reaction | equation | compartment | EC | gene rule | PMID
(S)-2-Aceto-2-hydroxybutanoate:NADP+ oxidoreductase (isomerizing) | 2-Aceto-2-hydroxybutanoate <=> (R)-3-Hydroxy-3-methyl-2-oxopentanoate | cytosol | 1.1.1.86, 5.4.99.3 | SYN6312_RS16415 | -
(R)-2,3-Dihydroxy-3-methylpentanoate:NADP+ oxidoreductase (isomerizing) | NADP + 2,3-Dihydroxy-3-methylvalerate <=> NADPH + H+ + (R)-3-Hydroxy-3-methyl-2-oxopentanoate | cytosol | 1.1.1.86 | SYN6312_RS16415 | -
L-Valine:pyruvate aminotransferase | Pyruvate + L-Valine <=> L-Alanine + 3-Methyl-2-oxobutanoate | cytosol | 2.6.1.66 | SYN6312_RS09380 | -
acetyl-CoA:3-methyl-2-oxobutanoate C-acetyltransferase (thioester-hydrolysing, carboxymethyl-forming) | H2O + Acetyl-CoA + 3-Methyl-2-oxobutanoate => CoA + H+ + 2-Isopropylmalate | cytosol | 2.3.3.13, 4.1.3.12 | SYN6312_RS07580 | -
2-Isopropylmalate hydro-lyase | 2-Isopropylmalate <=> H2O + 2-Isopropylmaleate | cytosol | 4.2.1.33 | SYN6312_RS10865 or SYN6312_RS07525 or (SYN6312_RS07525 and SYN6312_RS10865) | -
3-Isopropylmalate hydro-lyase | 3-Isopropylmalate <=> H2O + 2-Isopropylmaleate | cytosol | 4.2.1.33 | SYN6312_RS10865 or SYN6312_RS07525 or (SYN6312_RS07525 and SYN6312_RS10865) | -
3-Isopropylmalate:NAD+ oxidoreductase | NAD + 3-Isopropylmalate <=> NADH + H+ + 2-isopropyl-3-oxosuccinate | cytosol | 1.1.1.85 | SYN6312_RS02950 | -
(R)-2,3-Dihydroxy-3-methylpentanoate hydro-lyase | 2,3-Dihydroxy-3-methylvalerate => H2O + 3MOP | cytosol | 4.2.1.9 | SYN6312_RS08620 | -
(R)-2,3-Dihydroxy-3-methylbutanoate:NADP+ oxidoreductase (isomerizing) | NADP + 2,3-Dihydroxy-isovalerate <=> NADPH + H+ + 2-Oxo-3-hydroxyisovalerate | cytosol | 1.1.1.86 | SYN6312_RS16415 | -